7,8-dihydroneopterin triphosphate biosynthesis in Flavobacterium fluvii

Class: Cofactor biosynthesis. Proteins placed by automatic annotation (unreviewed entries).

Sub-pathway: 7,8-dihydroneopterin triphosphate from GTP
Step 1 of 1: GTP cyclohydrolase I (EC 3.5.4.16). Genes: folE (SAMN05443549_103400, A0A1M5J7D4)
  GTP + H2O = 7,8-dihydroneopterin 3'-triphosphate + formate + H(+) [RHEA:17473]
